L-threonine degradation via oxydo-reductase pathway in Epilithonimonas hungarica

Class: Amino-acid degradation. Proteins placed by automatic annotation (unreviewed entries).

Sub-pathway: glycine from L-threonine
Step 2 of 2: glycine C-acetyltransferase (EC 2.3.1.29). Genes: kbl (SAMN05421825_1165, A0A1G7IR66)
  glycine + acetyl-CoA = (2S)-2-amino-3-oxobutanoate + CoA [RHEA:20736]
